# C5-Branched dibasic acid metabolism - Bacillus freudenreichii
KEGG pathway bfd00660
Organism: Bacillus freudenreichii (Prokaryotes > Bacteria > Bacilli > Bacillus)
The steps and any description are KEGG's general ones. This genome's genes are matched to them by orthology.
Class: Metabolism > Carbohydrate metabolism

## Isoleucine biosynthesis, pyruvate => 2-oxobutanoate (module M00535, partly present)
1. Pyruvate => (R)-2-Methylmalate. Reaction R07399. No gene is listed for this step.
2. (R)-2-Methylmalate <=> 2-Methylmaleate. (R)-2-Methylmalate <=> 2-Methylmaleate + H2O (R03896, EC 4.2.1.35). Catalysed by 3-isopropylmalate/(R)-2-methylmalate dehydratase large subunit: leuC_1 (NCTC4823_00497); 3-isopropylmalate/(R)-2-methylmalate dehydratase small subunit: leuD (NCTC4823_00498).
3. 2-Methylmaleate <=> D-erythro-3-Methylmalate. 2-Methylmaleate + H2O <=> D-erythro-3-Methylmalate (R03898, EC 4.2.1.35). Catalysed by 3-isopropylmalate/(R)-2-methylmalate dehydratase large subunit: leuC_1; 3-isopropylmalate/(R)-2-methylmalate dehydratase small subunit: leuD.
4. D-erythro-3-Methylmalate <=> 2-Oxobutanoate. 2-Oxobutanoate + CO2 + NADH + H+ <=> D-erythro-3-Methylmalate + NAD+ (R00994, EC 1.1.1.85). Catalysed by 3-isopropylmalate dehydrogenase: leuB (NCTC4823_00496).

## Further reactions
- Pyruvate => (S)-2-Acetolactate. (S)-2-Acetolactate + CO2 <=> 2 Pyruvate (R00226, EC 2.2.1.6). Catalysed by acetolactate synthase I/II/III large subunit: ilvB_1 (NCTC4823_00245), ilvG_1 (NCTC4823_00359), ilvB_2 (NCTC4823_00492), mdlC (NCTC4823_00767), ilvG_2 (NCTC4823_00844), ilvI (NCTC4823_03636); acetolactate synthase I/III small subunit: ilvH (NCTC4823_00493).
- Itaconate <=> Itaconyl-CoA. ATP + Itaconate + CoA <=> ADP + Orthophosphate + Itaconyl-CoA (R02404, EC 6.2.1.5). Catalysed by succinyl-CoA synthetase alpha subunit: sucD (NCTC4823_02496); succinyl-CoA synthetase beta subunit: sucC (NCTC4823_02497).
